Glycosylphosphatidylinositol-anchor biosynthesis in Corynebacterium vitaeruminis DSM 20294

Class: Glycolipid biosynthesis. Proteins placed by automatic annotation (unreviewed entries).

Other members. Genes: B843_12330 (W5Y3M9)
